Pathway: Lipopolysaccharide biosynthesis - Microcystis viridis
KEGG pathway mvz00540
Organism: Microcystis viridis (Prokaryotes > Bacteria > Cyanobacteriota > Microcystis)
Genes are placed on KEGG's reference pathway by orthology. The organism may not use every step.
Class: Metabolism > Glycan biosynthesis and metabolism

Lipopolysaccharide (LPS) is the major component of the outer membrane of Gram-negative bacteria consisting of three domains: a hydrophobic anchor called lipid A, a non-repeating core oligosaccharide (OS) and a repetitive glycan polymer called O-antigen or O-polysaccharide (O-PS). The enzymes for the biosynthesis of lipid A are well conserved among Gram-negative bacterial species. The core OS connecting lipid A with O-antigen is divided into inner and outer parts. Five core types, K-12 and R1-R4, are identified in Escherichia coli, with the common inner part composed of Kdo (ketodeoxyoctulosonic acid) and Hep (heptose) residues and the outer part made of various sugar residues. O-antigen is the most variable part used for serotyping of pathogenic Escherichia coli, where about 170 types are known. All three domains are involved in toxicity, pathogenicity, antimicrobial resistance and other activities.

Reactions
UDP-N-acetyl-alpha-D-glucosamine => UDP-3-O-(3-hydroxytetradecanoyl)-N-acetylglucosamine. (3R)-3-Hydroxytetradecanoyl-[acyl-carrier protein] + UDP-N-acetyl-alpha-D-glucosamine <=> Acyl-carrier protein + UDP-3-O-(3-hydroxytetradecanoyl)-N-acetylglucosamine (R04567, EC 2.3.1.129). Catalysed by UDP-N-acetylglucosamine acyltransferase: myaer102_13740.
UDP-3-O-(3-hydroxytetradecanoyl)-N-acetylglucosamine => UDP-3-O-(3-hydroxytetradecanoyl)-D-glucosamine. UDP-3-O-(3-hydroxytetradecanoyl)-N-acetylglucosamine + H2O <=> UDP-3-O-(3-hydroxytetradecanoyl)-D-glucosamine + Acetate (R04587, EC 3.5.1.108). Catalysed by UDP-3-O-[3-hydroxymyristoyl] N-acetylglucosamine deacetylase: myaer102_13920.
UDP-3-O-(3-hydroxytetradecanoyl)-D-glucosamine => UDP-2,3-bis(3-hydroxytetradecanoyl)glucosamine. UDP-3-O-(3-hydroxytetradecanoyl)-D-glucosamine + (3R)-3-Hydroxytetradecanoyl-[acyl-carrier protein] <=> UDP-2,3-bis(3-hydroxytetradecanoyl)glucosamine + Acyl-carrier protein (R04550, EC 2.3.1.191). Catalysed by UDP-3-O-[3-hydroxymyristoyl] glucosamine N-acyltransferase: myaer102_48530.
UDP-2,3-bis(3-hydroxytetradecanoyl)glucosamine + Lipid X => Lipid A disaccharide. UDP-2,3-bis(3-hydroxytetradecanoyl)glucosamine + Lipid X <=> UDP + Lipid A disaccharide (R04606, EC 2.4.1.182). Catalysed by lipid-A-disaccharide synthase: myaer102_13750.
Sedoheptulose 7-phosphate <=> D-glycero-beta-D-manno-Heptose 7-phosphate (R05645, EC 5.3.1.28). Catalysed by D-sedoheptulose 7-phosphate isomerase: myaer102_27920.
D-glycero-beta-D-manno-Heptose 1,7-bisphosphate => D-glycero-beta-D-manno-Heptose 1-phosphate. D-glycero-beta-D-manno-Heptose 1,7-bisphosphate + H2O <=> D-glycero-beta-D-manno-Heptose 1-phosphate + Orthophosphate (R05647, EC 3.1.3.82). Catalysed by D-glycero-D-manno-heptose 1,7-bisphosphate phosphatase: myaer102_27930.
Sedoheptulose 7-phosphate <=> D-glycero-alpha-D-manno-Heptose 7-phosphate (R09769, EC 5.3.1.28). Catalysed by D-sedoheptulose 7-phosphate isomerase: myaer102_27920.
D-glycero-alpha-D-manno-Heptose 7-phosphate => D-glycero-alpha-D-manno-Heptose 1,7-bisphosphate. D-glycero-alpha-D-manno-Heptose 7-phosphate + ATP <=> D-glycero-alpha-D-manno-Heptose 1,7-bisphosphate + ADP (R09770, EC 2.7.1.168). Catalysed by D-glycero-alpha-D-manno-heptose-7-phosphate kinase: myaer102_27910.
D-glycero-alpha-D-manno-Heptose 1,7-bisphosphate => D-glycero-alpha-D-manno-Heptose 1-phosphate. D-glycero-alpha-D-manno-Heptose 1,7-bisphosphate + H2O <=> D-glycero-alpha-D-manno-Heptose 1-phosphate + Orthophosphate (R09771, EC 3.1.3.83). Catalysed by D-glycero-D-manno-heptose 1,7-bisphosphate phosphatase: myaer102_27930.
D-glycero-alpha-D-manno-Heptose 1-phosphate + GTP <=> GDP-D-glycero-alpha-D-manno-heptose + Diphosphate (R09772, EC 2.7.7.71). Catalysed by D-glycero-alpha-D-manno-heptose 1-phosphate guanylyltransferase: myaer102_27900.
